A KEGG organism pathway
Organism: Rhodoferax antarcticus (Prokaryotes > Bacteria > Betaproteobacteria > Rhodoferax)
The steps and any description are KEGG's general ones. This genome's genes are matched to them by orthology.
Only part of this genome's gene assignments is listed here.

## Reaction sequence 1 (genes listed for only part of it)
1) alpha-D-Glucose => alpha-D-Glucose 6-phosphate. ATP + alpha-D-Glucose <=> ADP + alpha-D-Glucose 6-phosphate (R01786, EC 2.7.1.2). Catalysed by glucokinase: RA876_03465.
2) alpha-D-Glucose 6-phosphate <=> D-Glucose 1-phosphate. D-Glucose 1-phosphate <=> alpha-D-Glucose 6-phosphate (R00959, EC 5.4.2.2). Catalysed by phosphoglucomutase: RA876_15510.
3) D-Glucose 1-phosphate <=> UDP-glucose. Reaction R00289.

## Further reactions
* N-Acetylmuramic acid alpha-1-phosphate => UDP-N-acetylmuramate. N-Acetylmuramic acid alpha-1-phosphate + UTP <=> UDP-N-acetylmuramate + Diphosphate (R11025, EC 2.7.7.99). Catalysed by N-acetyl-alpha-D-muramate 1-phosphate uridylyltransferase: RA876_01785.
* D-Fructose 6-phosphate <=> D-Mannose 6-phosphate. D-Mannose 6-phosphate <=> D-Fructose 6-phosphate (R00772, EC 5.3.1.8). Catalysed by mannose-6-phosphate isomerase: RA876_03460.
* UDP-glucuronate <=> UDP-D-galacturonate (R01385, EC 5.1.3.6). Catalysed by UDP-glucuronate 4-epimerase: RA876_00525, RA876_17115.
* Chitobiose => N-Acetyl-D-glucosamine. Chitobiose + H2O <=> 2 N-Acetyl-D-glucosamine (R00022, EC 3.2.1.52). Catalysed by beta-N-acetylhexosaminidase: RA876_04775.
* alpha-D-Glucose 6-phosphate <=> beta-D-Fructose 6-phosphate (R02740, EC 5.3.1.9). Catalysed by glucose-6-phosphate isomerase: RA876_15425.
* alpha-D-Glucose 6-phosphate <=> D-Fructose 6-phosphate (R13199, EC 5.3.1.9). Catalysed by glucose-6-phosphate isomerase: RA876_15425.
* D-Glucose 1-phosphate <=> ADP-glucose. ATP + D-Glucose 1-phosphate <=> Diphosphate + ADP-glucose (R00948, EC 2.7.7.27). Catalysed by glucose-1-phosphate adenylyltransferase: RA876_01340, RA876_01675, RA876_15505.
* D-Glucose 1-phosphate <=> CDP-glucose. CTP + D-Glucose 1-phosphate <=> Diphosphate + CDP-glucose (R00956, EC 2.7.7.33). Catalysed by glucose-1-phosphate cytidylyltransferase: RA876_03645.

The pathway described above: Amino sugar and nucleotide sugar metabolism - Rhodoferax antarcticus
KEGG pathway rac00520
Class: Metabolism > Glycan biosynthesis and metabolism

## Modules complete in this genome
* UDP-Glc biosynthesis, Glc => UDP-Glc (M00549)
* UDP-GlcA/GalA biosynthesis, UDP-Glc => UDP-GlcA => UDP-GalA (M00999)
* UDP-MurNAc biosynthesis, anhMurNAc => UDP-MurNAc (M00996)
* GDP-Man biosynthesis, Fru-6P => GDP-Man (M01000)
